A KEGG organism pathway
Organism: Mumia qirimensis (Prokaryotes > Bacteria > Actinomycetota > Mumia)
Derived from the reference map by orthology, which does not show that the pathway is active here.
Only part of this genome's gene assignments is listed here.

Reactions
D-Glucose 1-phosphate => dTDP-glucose. dTTP + D-Glucose 1-phosphate <=> Diphosphate + dTDP-glucose (R02328, EC 2.7.7.24). Catalysed by glucose-1-phosphate thymidylyltransferase: rfbA (AB3M34_19615).

The pathway described above: Polyketide sugar unit biosynthesis - Mumia qirimensis
KEGG pathway mqr00523
Class: Metabolism > Metabolism of terpenoids and polyketides

Modules complete in this genome
dTDP-L-Rha biosynthesis, Glc-1P => dTDP-L-Rha (M00793)
